CTP biosynthesis via de novo pathway in Lentithecium fluviatile CBS 122367

Class: Pyrimidine metabolism. Proteins placed by automatic annotation (unreviewed entries).

Sub-pathway: CTP from UDP
Step 2 of 2: CTP synthase (glutamine hydrolyzing) (EC 6.3.4.2). Genes: K458DRAFT_348901 (A0A6G1IJ41)
  UTP + L-glutamine + ATP + H2O = CTP + L-glutamate + ADP + phosphate + 2 H(+) [RHEA:26426]
